Pathway: Methane metabolism - Aliarcobacter thereius
KEGG pathway athr00680
Organism: Aliarcobacter thereius (Prokaryotes > Bacteria > Campylobacterota > Aliarcobacter)
Genes are placed on KEGG's reference pathway by orthology. The organism may not use every step.
Class: Metabolism > Energy metabolism

Serine biosynthesis, glycerate-3P => serine (module M00020, partly present)
1. 3-Phospho-D-glycerate => 3-Phosphonooxypyruvate. 3-Phospho-D-glycerate + NAD+ <=> 3-Phosphonooxypyruvate + NADH + H+ (R01513, EC 1.1.1.95). Catalysed by D-3-phosphoglycerate dehydrogenase / 2-oxoglutarate reductase: serA (ATH_0272).
2. 3-Phosphonooxypyruvate => O-Phospho-L-serine. Reaction R04173. No gene is listed for this step.
3. O-Phospho-L-serine => L-Serine. O-Phospho-L-serine + H2O <=> L-Serine + Orthophosphate (R00582, EC 3.1.3.3). Catalysed by phosphoserine phosphatase: serB (ATH_0230).

Formaldehyde assimilation, xylulose monophosphate pathway (module M00344, partly present)
1. Formaldehyde => Glycerone. Reaction R01440. No gene is listed for this step.
2. Glycerone => Glycerone phosphate. Reaction R01011. No gene is listed for this step.
3. Glycerone phosphate <=> D-Fructose 1,6-bisphosphate. D-Fructose 1,6-bisphosphate <=> Glycerone phosphate + D-Glyceraldehyde 3-phosphate (R01068, EC 4.1.2.13). Catalysed by fructose-bisphosphate aldolase, class II: fbaA (ATH_1645).
4. D-Fructose 1,6-bisphosphate => D-Fructose 6-phosphate. D-Fructose 1,6-bisphosphate + H2O <=> D-Fructose 6-phosphate + Orthophosphate (R00762, EC 3.1.3.11). Catalysed by fructose-1,6-bisphosphatase I: fbp (ATH_0934).

Further reactions
  Glycine => L-Serine. 5,10-Methylenetetrahydrofolate + Glycine + H2O <=> Tetrahydrofolate + L-Serine (R00945, EC 2.1.2.1). Catalysed by glycine hydroxymethyltransferase: glyA1 (ATH_0540), glyA2 (ATH_0709).
  2-Phospho-D-glycerate <=> Phosphoenolpyruvate. 2-Phospho-D-glycerate <=> Phosphoenolpyruvate + H2O (R00658, EC 4.2.1.11). Catalysed by enolase 1/2/3: eno (ATH_1880).
  Oxaloacetate => (S)-Malate. (S)-Malate + NAD+ <=> Oxaloacetate + NADH + H+ (R00342, EC 1.1.1.37). Catalysed by malate dehydrogenase: mdh (ATH_1089).
  Acetate <=> Acetyl phosphate. ATP + Acetate <=> ADP + Acetyl phosphate (R00315, EC 2.7.2.1). Catalysed by acetate kinase: ackA1 (ATH_0386), ackA2 (ATH_0388).
  Acetyl phosphate <=> Acetyl-CoA. Acetyl-CoA + Orthophosphate <=> CoA + Acetyl phosphate (R00230, EC 2.3.1.8). Catalysed by phosphate acetyltransferase: pta (ATH_0387).
  Acetate <=> Acetyl-CoA. ATP + Acetate + CoA <=> AMP + Diphosphate + Acetyl-CoA (R00235, EC 6.2.1.1). Catalysed by acetyl-CoA synthetase: ATH_0464.
  (2R)-3-Sulfolactate => 3-Sulfopyruvate. (2R)-3-Sulfolactate + NAD+ <=> 3-Sulfopyruvate + NADH + H+ (R07136, EC 1.1.1.37). Catalysed by malate dehydrogenase: mdh.
  L-Serine => 5,10-Methylenetetrahydromethanopterin. L-Serine + 5,6,7,8-Tetrahydromethanopterin <=> 5,10-Methylenetetrahydromethanopterin + Glycine + H2O (R09099, EC 2.1.2.1). Catalysed by glycine hydroxymethyltransferase: glyA1, glyA2.
  2-Phospho-D-glycerate <=> 3-Phospho-D-glycerate (R01518, EC 5.4.2.12). Catalysed by 2,3-bisphosphoglycerate-independent phosphoglycerate mutase: pgm (ATH_1558).
  Formate => CO2. Formate + NAD+ <=> H+ + CO2 + NADH (R00519, EC 1.17.1.9). Catalysed by formate dehydrogenase major subunit: fdhN (ATH_0828); formate dehydrogenase iron-sulfur subunit: fdhGIII (ATH_0829).
  Trimethylamine N-oxide => Trimethylamine. Trimethylamine + 2 Ferricytochrome c + H2O <=> Trimethylamine N-oxide + 2 Ferrocytochrome c + 2 H+ (R02560, EC 1.7.2.3). Catalysed by trimethylamine-N-oxide reductase (cytochrome c): ATH_0868, ATH_1924.
